Organism: Kaistia hirudinis. Proteins placed by automatic annotation (unreviewed entries).

Sub-pathway: pyridoxal 5'-phosphate from pyridoxine 5'-phosphate
Step 1 of 1: pyridoxal 5'-phosphate synthase (EC 1.4.3.5). Genes: pdxH (GGR25_001583, A0A840AMN6)
  pyridoxine 5'-phosphate + O2 = pyridoxal 5'-phosphate + H2O2 [RHEA:15149]
  pyridoxamine 5'-phosphate + O2 + H2O = pyridoxal 5'-phosphate + H2O2 + NH4(+) [RHEA:15817]

Pathway: pyridoxal 5'-phosphate salvage (cofactor metabolism) in Kaistia hirudinis.
